1-deoxy-D-xylulose 5-phosphate biosynthesis in Rubrimonas cliftonensis

Class: Metabolic intermediate biosynthesis. Proteins placed by automatic annotation (unreviewed entries).

Sub-pathway: 1-deoxy-D-xylulose 5-phosphate from D-glyceraldehyde 3-phosphate and pyruvate
Step 1 of 1: 1-deoxy-D-xylulose-5-phosphate synthase (EC 2.2.1.7). Genes: dxs (SAMN05444370_104313, A0A1H4AP94)
  D-glyceraldehyde 3-phosphate + pyruvate + H(+) = 1-deoxy-D-xylulose 5-phosphate + CO2 [RHEA:12605]
